# Cytoskeleton in muscle cells - Pteropus vampyrus (large flying fox)
KEGG pathway pvp04820
Organism: Pteropus vampyrus (large flying fox) (Eukaryotes > Animals > Mammals > Chiroptera)
The steps and any description are KEGG's general ones. This genome's genes are matched to them by orthology.
Class: Cellular Processes > Cell motility

[Genes]
* AMPD1 (105296563): AMP deaminase 1 isoform X1 [K01490; EC 3.5.4.6]
* AMPD2 (105298084): AMP deaminase 2 [K01490; EC 3.5.4.6]
* AMPD3 (105303553): AMP deaminase 3 [K01490; EC 3.5.4.6]
* ATP1A1 (105297909): sodium/potassium-transporting ATPase subunit alpha-1 [K01539; EC 7.2.2.13]
* ATP1A4 (105300714): sodium/potassium-transporting ATPase subunit alpha-4 [K01539; EC 7.2.2.13]
* 105300716: sodium/potassium-transporting ATPase subunit alpha-2 [K01539; EC 7.2.2.13]
* ATP1A3 (105307345): sodium/potassium-transporting ATPase subunit alpha-3 [K01539; EC 7.2.2.13]
* ATP1B3 (105290354): sodium/potassium-transporting ATPase subunit beta-3 [K01540]
* ATP1B2 (105291225): sodium/potassium-transporting ATPase subunit beta-2 [K01540]
* ATP1B4 (105304250): protein ATP1B4 isoform X1 [K01540]
* ATP1B1 (105308975): sodium/potassium-transporting ATPase subunit beta-1 [K01540]
* ENO3 (105291765): beta-enolase isoform X1 [K01689; EC 4.2.1.11]
* ENO2 (105295945): gamma-enolase [K01689; EC 4.2.1.11]
* ENO1 (105297678): alpha-enolase [K01689; EC 4.2.1.11]
* FMN2 (105305411): formin-2 isoform X1 [K02184]
* DAAM2 (105288407): disheveled-associated activator of morphogenesis 2 isoform X1 [K04512]
* DAAM1 (105310076): disheveled-associated activator of morphogenesis 1 [K04512]
* THBS3 (105296367): thrombospondin-3 isoform X1 [K04659]
* COMP (105296582): cartilage oligomeric matrix protein isoform X1 [K04659]
* THBS4 (105303667): thrombospondin-4 [K04659]
* THBS2 (105303727): thrombospondin-2 [K04659]
* DCN (105293238): decorin [K04660]
* LAMA2 (105291179): laminin subunit alpha-2 [K05637]
* LAMA1 (105296207): LOW QUALITY PROTEIN: laminin subunit alpha-1 [K05637]
* ACTB (105294565): actin, cytoplasmic 1 isoform X1 [K05692]
* ACTG1 (105301152): actin, cytoplasmic 2 [K05692]
* VCL (105288870): vinculin isoform X1 [K05700]
* FN1 (105291123): fibronectin [K05717]
* ITGB1 (105303008): integrin beta-1 [K05719]
* MYL1 (105291097): myosin light chain 1/3, skeletal muscle isoform isoform X1 [K05738]
* DIAPH1 (105297028): protein diaphanous homolog 1 isoform X2 [K05740]
* DIAPH2 (105299414): protein diaphanous homolog 2 [K05741]
* DIAPH3 (105306123): protein diaphanous homolog 3 [K05745]
* TNNC1 (105300372): troponin C, slow skeletal and cardiac muscles [K05865]
* SPTAN1 (105294808): spectrin alpha chain, non-erythrocytic 1 isoform X1 [K06114]
* SPTBN5 (105288786): LOW QUALITY PROTEIN: spectrin beta chain, non-erythrocytic 5 [K06115]
* SPTBN1 (105294682): spectrin beta chain, non-erythrocytic 1 [K06115]
* SPTBN4 (105300208): spectrin beta chain, non-erythrocytic 4 [K06115]
* COL1A2 (105294361): collagen alpha-2(I) chain [K06236]
* COL1A1 (105295430): collagen alpha-1(I) chain [K06236]
* COL4A3 (105294764): collagen alpha-3(IV) chain [K06237]
* COL4A4 (105294766): collagen alpha-4(IV) chain [K06237]
* 105296119: collagen alpha-5(IV) chain isoform X1 [K06237]
* COL4A6 (105296151): collagen alpha-6(IV) chain [K06237]
* COL4A1 (105301330): collagen alpha-1(IV) chain [K06237]
* COL4A2 (105301331): collagen alpha-2(IV) chain isoform X1 [K06237]
* 105288504: collagen alpha-6(VI) chain [K06238]
* 105288515: collagen alpha-4(VI) chain-like [K06238]
* 105305972: collagen alpha-1(VI) chain-like [K06238]
* COL6A5 (105308677): collagen alpha-5(VI) chain [K06238]
* COL6A2 (105308836): collagen alpha-2(VI) chain [K06238]
* AGRN (105309829): agrin [K06254]
* HSPG2 (105290659): basement membrane-specific heparan sulfate proteoglycan core protein [K06255]
* SDC1 (105289822): syndecan-1 [K06257]
* DAG1 (105302390): dystroglycan [K06265]
* TLN2 (105294314): talin-2 [K06271]
* TLN1 (105306467): talin-1 [K06271]
* ZYX (105304133): zyxin [K06273]
* ITGA2B (105303529): integrin alpha-IIb [K06476]
* ITGA1 (105307929): integrin alpha-1 [K06480]
* ITGA2 (105307927): integrin alpha-2 isoform X1 [K06481]
* ITGA3 (105295411): integrin alpha-3 isoform X2 [K06482]
* ITGA4 (105291916): integrin alpha-4 [K06483]
* ITGA5 (105302702): integrin alpha-5 [K06484]
* ITGA6 (105290414): integrin alpha-6 isoform X1 [K06485]
* ITGAV (105289673): LOW QUALITY PROTEIN: integrin alpha-V [K06487]
* ITGB3 (105303446): integrin beta-3 isoform X1 [K06493]
* ITGB4 (105293425): integrin beta-4 [K06525]
* ITGA7 (105302613): integrin alpha-7 isoform X1 [K06583]
* ITGA8 (105305015): integrin alpha-8 isoform X1 [K06584]
* ITGA9 (105288745): integrin alpha-9 [K06585]
* ITGA10 (105297781): integrin alpha-10 [K06586]
* ITGA11 (105310261): integrin alpha-11 [K06587]
* ITGB5 (105297528): integrin beta-5 [K06588]
* ITGB6 (105291118): integrin beta-6 isoform X4 [K06589]
* ITGB7 (105302663): integrin beta-7 [K06590]
* ITGB8 (105293829): integrin beta-8 isoform X1 [K06591]
* VCAN (105303880): versican core protein isoform X2 [K06793]
* FBN1 (105288810): fibrillin-1 [K06825]
* NID1 (105302728): nidogen (entactin) [K06826]
* NID2 (105310207): nidogen (entactin) [K06826]
* DSG2 (105293362): desmoglein-2 [K07597]
* DSC2 (105293725): desmocollin-2 [K07601]
* VIM (105294910): vimentin [K07606]
* DES (105291105): LOW QUALITY PROTEIN: desmin [K07610]
* LMNB1 (105290906): lamin-B1 [K07611]
* LMNB2 (105300422): lamin-B2 isoform X1 [K07611]
* BGN (105302519): biglycan [K08118]
* COL9A1 (105292803): collagen alpha-1(IX) chain [K08131]
* COL9A3 (105301451): collagen alpha-3(IX) chain [K08131]
* COL9A2 (105304051): collagen alpha-2(IX) chain [K08131]
* CAPN3 (105288790): calpain-3 [K08573; EC 3.4.22.54]
* ANK2 (105302766): ankyrin-2 [K09255]
* ANK3 (105298803): ankyrin-3 [K09259]
* TPM3 (105296457): tropomyosin alpha-3 chain [K09290]
* CSRP1 (105296905): cysteine and glycine-rich protein 1 isoform X1 [K09377]
* CSRP2 (105301811): cysteine and glycine-rich protein 2 [K09377]
* CSRP3 (105303913): cysteine and glycine-rich protein 3 isoform X1 [K09377]
* JUP (105306315): junction plakoglobin isoform X3 [K10056]
* MYL2 (105289221): myosin regulatory light chain 2, ventricular/cardiac muscle isoform [K10351]
* MYH10 (105291259): myosin-10 isoform X1 [K10352]
* MYH14 (105301782): myosin-14 [K10352]
* MYH9 (105311327): myosin-9 isoform X1 [K10352]
* 105310256: actin-85C-like [K10354]
* CAPZA1 (105296838): F-actin-capping protein subunit alpha-1 [K10364]
* CAPZA2 (105300268): F-actin-capping protein subunit alpha-2 [K10364]
* CAPZA3 (105300626): F-actin-capping protein subunit alpha-3 [K10364]
* CAPZB (105290407): F-actin-capping protein subunit beta [K10365]
* DMD (105304409): dystrophin isoform X1 [K10366]
* TMOD2 (105288752): tropomodulin-2 [K10370]
* TMOD3 (105288755): tropomodulin-3 [K10370]
* TMOD1 (105296239): tropomodulin-1 [K10370]
* TMOD4 (105303862): tropomodulin-4 [K10370]
* TNNI1 (105296902): troponin I, slow skeletal muscle [K10371]
* 105310447: troponin I, slow skeletal muscle-like [K10371]
* TNNT1 (105304952): troponin T, slow skeletal muscle [K10372]
* TPM1 (105294261): tropomyosin alpha-1 chain isoform X1 [K10373]
* TPM2 (105306461): tropomyosin beta chain isoform X1 [K10374]
* TPM4 (105296655): tropomyosin alpha-4 chain [K10375]
* DSP (105296755): desmoplakin isoform X1 [K10381]
* PLEC (105301979): plectin isoform X2 [K10388]
* TRIM54 (105289730): tripartite motif-containing protein 54 [K10653]
* TRIM55 (105295070): tripartite motif-containing protein 55 [K10654]
* TRIM63 (105290483): E3 ubiquitin-protein ligase TRIM63 isoform X1 [K10655; EC 2.3.2.27]
* TNNC2 (105298203): troponin C, skeletal muscle [K12042]
* TNNI2 (105311615): troponin I, fast skeletal muscle [K12043]
* TNNI3 (105304920): troponin I, cardiac muscle [K12044]
* TNNT2 (105296939): troponin T, cardiac muscle [K12045]
* 105310162: troponin T, cardiac muscle-like [K12045]
* ACTC1 (105288607): actin, alpha cardiac muscle 1 [K12314]
* ACTG2 (105290750): actin, gamma-enteric smooth muscle [K12315]
* MYBPC1 (105288276): myosin-binding protein C, slow-type [K12557]
* MYBPC2 (105301779): myosin-binding protein C, fast-type [K12558]
* SGCD (105289920): delta-sarcoglycan isoform X2 [K12563]
* SGCG (105293285): gamma-sarcoglycan [K12564]
* SGCA (105295407): alpha-sarcoglycan isoform X1 [K12565]
* SGCB (105293783): beta-sarcoglycan isoform X1 [K12566]
* TTN (105291923): titin [K12567; EC 2.7.11.1]
* MYBPC3 (105290034): myosin-binding protein C, cardiac-type [K12568]
* EMD (105302493): emerin [K12569]
* LMNA (105296349): lamin isoform X1 [K12641]
* PKP2 (105294097): plakophilin-2 [K12642]
* MYL3 (105302340): myosin light chain 3 [K12749]
* MYL4 (105303515): myosin light chain 4 [K12750]
* MYL5 (105309865): myosin light chain 5 isoform X2 [K12753]
* MYL7 (105308760): myosin regulatory light chain 2, atrial isoform [K12754]
* MYL9 (105296470): myosin regulatory light polypeptide 9 [K12755]
* MYL11 (105304537): myosin regulatory light chain 2, skeletal muscle isoform [K12758]
* ELN (105299673): elastin [K14211]
* FHL1 (105307040): four and a half LIM domains protein 1 isoform X2 [K14365]
* FHL2 (105298742): four and a half LIM domains protein 2 isoform X2 [K14380]
* SDC2 (105300602): syndecan-2 [K16336]
* SDC3 (105290551): syndecan-3 [K16337]
* SDC4 (105298217): syndecan-4 [K16338]
* THBS1 (105288620): thrombospondin-1 [K16857]
* FBLN2 (105294979): fibulin-2 isoform X1 [K17307]
* FBLN1 (105302041): fibulin-1 isoform X1 [K17307]
* OBSCN (105300000): LOW QUALITY PROTEIN: obscurin [K17531; EC 2.7.11.1]
* 105300547: myosin-6 [K17751]
* 105300548: myosin-7 isoform X1 [K17751]
* NEB (105292169): nebulin [K18267]
* SYNE2 (105309996): nesprin-2 [K19346]
* SUN2 (105288263): SUN domain-containing protein 1/2 [K19347]
* SUN1 (105304476): SUN domain-containing protein 1/2 [K19347]
* LBR (105292614): lamin-B receptor [K19532; EC 1.3.1.70]
* COL3A1 (105289568): collagen alpha-1(III) chain [K19720]
* COL24A1 (105289150): collagen alpha-1(XXIV) chain [K19721]
* COL5A2 (105289545): collagen alpha-2(V) chain isoform X1 [K19721]
* COL27A1 (105292685): collagen alpha-1(XXVII) chain [K19721]
* COL11A1 (105297504): collagen alpha-1(XI) chain [K19721]
* COL11A2 (105300974): collagen alpha-2(XI) chain isoform X1 [K19721]
* COL5A1 (105302945): collagen alpha-1(V) chain [K19721]
* COL5A3 (105305580): collagen alpha-3(V) chain [K19721]
* LDB3 (105288915): PDZ and LIM domain protein 5/6/7 [K19867]
* PDLIM5 (105289547): PDZ and LIM domain protein 5/6/7 [K19867]
* PDLIM7 (105293502): PDZ and LIM domain protein 5/6/7 [K19867]
* MYOT (105293601): myotilin [K19875]
* TCAP (105307494): telethonin [K19879]
* ACTN3 (105297950): alpha-actinin-3 [K21073]
* ACTN2 (105302732): alpha-actinin-2 [K21073]
* ANKRD1 (105293092): ankyrin repeat domain-containing protein 1 isoform X1 [K21433]
* ANKRD2 (105301404): LOW QUALITY PROTEIN: ankyrin repeat domain-containing protein 2 [K21434]
* ANKRD23 (105306785): LOW QUALITY PROTEIN: ankyrin repeat domain-containing protein 23 [K21438]
* SYNE3 (105308995): nesprin-3 [K21761]
* MYPN (105300130): LOW QUALITY PROTEIN: myopalladin [K22028]
* LMOD2 (105290225): leiomodin-2 [K22030]
* LMOD3 (105291017): leiomodin-3 [K22030]
* LMOD1 (105296907): leiomodin-1 isoform X1 [K22030]
* SSPN (105294064): sarcospan [K22194]
* FBN2 (105290909): fibrillin 2/3 [K23342]
* FBN3 (105307730): fibrillin 2/3 [K23342]
* PDLIM4 (105293542): PDZ and LIM domain protein 1/2/3/4 [K23353]
* PDLIM3 (105294694): PDZ and LIM domain protein 1/2/3/4 [K23353]
* PDLIM2 (105296658): PDZ and LIM domain protein 1/2/3/4 [K23353]
* PDLIM1 (105301396): PDZ and LIM domain protein 1/2/3/4 [K23353]
* SPTBN2 (105297957): spectrin beta chain, non-erythrocytic 2 [K23932]
* FMNL2 (105291515): formin-like protein 2 isoform X1 [K23957]
* FMNL3 (105297547): formin-like protein 3 isoform X1 [K23957]
* FMNL1 (105303523): formin-like protein 1 [K23957]
* SNTA1 (105304275): alpha-1-syntrophin [K24063]
* SNTB1 (105292568): beta-1-syntrophin [K24064]
* 105305779: beta-syntrophin [K24064]
* 105299176: synaptopodin-2 [K24066]
* MYH15 (105289093): myosin-15 [K24220]
* 105291267: myosin-4 isoform X1 [K24220]
* 105291268: myosin-3 [K24220]
* MYH13 (105291359): myosin-13 [K24220]
* 105291360: myosin-8 [K24220]
* 105291362: myosin-1-like [K24220]
* 105291363: myosin-2 [K24220]
* MYH7B (105304302): myosin-7B [K24220]
* FHL3 (105306389): four and a half LIM domains protein 3 [K24414]
* NRAP (105291505): nebulin-related-anchoring protein [K24421]
* MYBPH (105296952): myosin-binding protein H [K24494]
* MYBPHL (105298095): myosin-binding protein H [K24494]
* MYOM3 (105290670): myomesin [K24495]
* MYOM1 (105292321): myomesin [K24495]
* MYOM2 (105309215): myomesin [K24495]
* NEBL (105294922): nebulette isoform X1 [K25865]
* MYOZ1 (105288862): myozenin-1 [K26050]
* MYOZ2 (105299162): myozenin-2 [K26050]
* MYOZ3 (105299452): myozenin-3 [K26050]
* DTNA (105293216): dystrobrevin alpha isoform X2 [K26998]
* SGCE (105294327): epsilon-sarcoglycan isoform X1 [K27061]
* SGCZ (105295568): zeta-sarcoglycan [K27062]
* XIRP2 (105290795): xin actin-binding repeat-containing protein [K27381]
* XIRP1 (105296770): xin actin-binding repeat-containing protein [K27381]
* CKM (105297412): creatine kinase M-type [K27382; EC 2.7.3.2]
* FLNC (105290185): filamin-C isoform X1 [K27393]
* TMEM43 (105290350): transmembrane protein 43 [K27488]
